Organism: Thermus thermophilus HB8. Proteins placed by automatic annotation (unreviewed entries).

Member: UDP-glucose--hexose-1-phosphate uridylyltransferase (EC 2.7.7.12). Genes: TTHB114 (Q53WF7)
  alpha-D-galactose 1-phosphate + UDP-alpha-D-glucose = alpha-D-glucose 1-phosphate + UDP-alpha-D-galactose [RHEA:13989]

Pathway: galactose metabolism (carbohydrate metabolism) in Thermus thermophilus HB8.
